2529381.3 (emmamglass/ProbioticsAndWomensHealth): Tryptophan metabolism
Organism: Enterobacter wuhouensis
14 reactions and 13 genes.
The model file names no subsystems; reactions are grouped by the subsystem or pathway that their identifiers have in BiGG, VMH, KEGG or MetaCyc, so a group may be only a fragment of its pathway.
Gene identifiers with a prefix, such as cad:Curi_c17470, appear to be sequence matches in KEGG and can belong to other species.

1. Indole Acetamide Hydrolase, EC 3.5.1.4
   Indole-3-acetamide + H2O -> Indoleacetate + NH3  (cytosol)
   Genes: cad:Curi_c17470 or lagg:B0E33_10030 or eas:Entas_2483 or lax:APT61_12770

2. Indole-3-acetaldehyde:NAD+ oxidoreductase, EC 1.2.1.3
   H2O + NAD + Indoleacetaldehyde <-> NADH + 2 H+ + Indoleacetate  (cytosol)
   Genes: eclz:LI64_02915

3. 2-Aminomuconate Aminohydrolase, EC 3.5.99.5
   o-Aminomuconate + H2O -> 4-Oxalocrotonate + NH3  (cytosol)
   Genes: sufl:FIL70_14010 or foh:FORMA_06680

4. Hydorogen-peroxide:hydrogen-peroxide oxidoreductase, EC 1.11.1.21, 1.11.1.6
   2 3-Hydroxyanthranilate + 4 O2 -> 2 O2- + Cinnavalininate + 2 H2O2 + 2 H+  (cytosol)
   Genes: eau:DI57_09810 or ebg:FAI37_07360

5. Aromatic-L-amino-acid decarboxylase, EC 4.1.1.105, 4.1.1.28
   L-Tryptophan + H+ -> Tryptamine + CO2  (cytosol)
   Genes: mag:amb2852

6. Tryptamine:Oxygen Oxidoreductase(Deaminating), EC 1.4.3.22, 1.4.3.4, 1.4.3.6
   H2O + O2 + Tryptamine -> Indoleacetaldehyde + NH3 + H2O2  (cytosol)
   Genes: pdr:H681_20780

7. Indolepyruvate Decarboxylase, EC 4.1.1.43, 4.1.1.74
   Indolepyruvate + H+ <-> CO2 + Indoleacetaldehyde  (cytosol)
   Genes: enx:NI40_015950

8. 5-Hydroxykynurenamine decarboxy-lyase, EC 4.1.1.28
   5-Hydroxykynurenine + H+ -> 5-Hydroxykynurenamine + CO2  (cytosol)
   Genes: mag:amb2852

9. 5-Hydroxykynurenamine:Oxygen Oxidoreductase(Deaminating)(Flavin-Containing), EC 1.4.3.4
   5-Hydroxykynurenamine + O2 -> Quinoline-4,6-diol + NH3 + H2O2  (cytosol)
   Genes: pdr:H681_20780

10. 5-Hydroxy-L-tryptophan decarboxy-lyase, EC 4.1.1.28
   5-Hydroxy-L-tryptophan + H+ -> Serotonin + CO2  (cytosol)
   Genes: mag:amb2852

11. Serotonin Oxidase, EC 1.4.3.4
   H2O + O2 + Serotonin -> 5-Hydroxyindoleacetaldehyde + NH3 + H2O2  (cytosol)
   Genes: pdr:H681_20780

12. 5-Hydroxyindoleacetaldehyde:NAD+ oxidoreductase, EC 1.2.1.3
   H2O + NAD + 5-Hydroxyindoleacetaldehyde <-> 5-Hydroxyindoleacetate + NADH + 2 H+  (cytosol)
   Genes: eclz:LI64_02915

13. 2-Oxoadipate Dehydrogenase Complex, EC 1.2.4.2, 1.8.1.4, 2.3.1.61
   NAD + CoA + 2-Oxoadipate <-> Glutaryl-CoA + NADH + CO2  (cytosol)
   Genes: eas:Entas_1204

14. 3-Hydroxykynurenamine:Oxygen Oxidoreductase(Deaminating)(Flavin-Containing), EC 1.4.3.4
   3-Hydroxykynurenamine + O2 -> Quinoline-4,8-diol + NH3 + H2O2  (cytosol)
   Genes: pdr:H681_20780

Genes: cad:Curi_c17470, lagg:B0E33_10030, eas:Entas_2483, lax:APT61_12770, sufl:FIL70_14010, foh:FORMA_06680, eau:DI57_09810, ebg:FAI37_07360, mag:amb2852, eas:Entas_1204, pdr:H681_20780, eclz:LI64_02915, enx:NI40_015950